Organism: Lolium perenne
Source: MapMan bin assignment (PLAZA 5.0)

Genes assigned to this bin (3):
- V3.Lp_chr3_0G2584
- V3.Lp_chr6_0G13532
- V3.Lp_chr7_0.1G110

MapMan bin: Multi-process regulation > circadian clock system > evening element regulation > clock factor (REVEILLE)
Identifier: 27.1.6.2
Parent bin: Multi-process regulation > circadian clock system > evening element regulation
